mRNA surveillance pathway - Camelus dromedarius (Arabian camel)
KEGG pathway cdk03015
Organism: Camelus dromedarius (Arabian camel) (Eukaryotes > Animals > Mammals > Artiodactyla)
Genes are placed on KEGG's reference pathway by orthology. The organism may not use every step.
Class: Genetic Information Processing > Translation

The mRNA surveillance pathway is a quality control mechanism that detects and degrades abnormal mRNAs. These pathways include nonsense-mediated mRNA decay (NMD), nonstop mRNA decay (NSD), and no-go decay (NGD). NMD is a mechanism that eliminates mRNAs containing premature translation-termination codons (PTCs). In vertebrates, PTCs trigger efficient NMD when located upstream of an exon junction complex (EJC). Upf3, together with Upf1 and Upf2, may signal the presence of the PTC to the 5'end of the transcript, resulting in decapping and rapid exonucleolytic digestion of the mRNA. In the NSD pathway, which targets mRNAs lacking termination codons, the ribosome is believed to translate through the 3' untranslated region and stall at the end of the poly(A) tail. NSD involves an eRF3-like protein, Ski7p, which is hypothesized to bind the empty A site of the ribosome and recruit the exosome to degrade the mRNA from the 3' end. NGD targets mRNAs with stalls in translation elongation for endonucleolytic cleavage in a process involving the Dom34 and Hbs1 proteins.

[Interactions and regulation (reference wiring, genes placed by orthology)]
  NCBP1 binds NCBP2L/NCBP2 and UPF1.
  NUDT21 binds CPSF7/CPSF6.
  CLP1 binds PCF11.
  The complex of FIP1L1 + CPSF3 + CPSF2 + CPSF1 + CPSF4/CPSF4L binds the complex of WDR33 + WDR82 + PPP1CB/PPP1CC/PPP1CA + SSU72.
  NXF1 binds NXT2/NXT1.
  SYMPK binds the complex of CSTF1 + CSTF2/CSTF2T + CSTF3.
  MSI2/MSI1/DAZAP1 binds PABPC5 group (PABPC5, PABPC4L, PABPC1L, PABPC1, PABPC4, 105086045 [PABPC], 105106704 [PABPC], 116150933 [PABPC]).
  ETF1 binds the complex of UPF1 + UPF2/105106353 [UPF2] + UPF3B/UPF3A.
  The complex of UPF1 + UPF2/105106353 [UPF2] + UPF3B/UPF3A binds GSPT1/GSPT2.
  GSPT1/GSPT2 binds PABPC5 group.
  SMG1 binds PPP2CA group (PPP2CA, PPP2CB, PPP2R1A, PPP2R1B, PPP2R2C, PPP2R2B, PPP2R2A, PPP2R3A, PPP2R3C, PPP2R3B, PPP2R5E, PPP2R5D, PPP2R5A, PPP2R5B, PPP2R5C) and SMG7.
  SMG1 activates UPF1 by phosphorylation and binding.
  SMG7 binds SMG5 and UPF1.
  SMG5 binds UPF1.
  PPP2CA group binds SMG5 and SMG6.
  SMG6 binds UPF1.
  HBS1L binds PELO.

[Genes]
  PELO (105084259): protein pelota homolog [K06965]
  WDR33 (105084491): pre-mRNA 3' end processing protein WDR33 isoform X2 [K15542]
  PPP2R2C (105085129): protein phosphatase 2, regulatory subunit B, gamma isoform X1 [K04354]
  PPP2R3A (105085282): serine/threonine-protein phosphatase 2A regulatory subunit B'' subunit alpha isoform X3 [K11583]
  CSTF2 (105085498): cleavage stimulation factor subunit 2 isoform X1 [K14407]
  PABPC5 (105085517): polyadenylate-binding protein 5 [K13126]
  105086045: polyadenylate-binding protein 4-like [K13126]
  PPP2R5E (105086205): serine/threonine-protein phosphatase 2A 56 kDa regulatory subunit epsilon isoform isoform X1 [K11584]
  PYM1 (105086389): partner of Y14 and mago isoform X1 [K14294]
  RNMT (105086464): mRNA cap guanine-N7 methyltransferase isoform X1 [K00565; EC 2.1.1.56]
  PABPC4L (105087074): polyadenylate-binding protein 4-like [K13126]
  DDX39B (105087521): spliceosome RNA helicase DDX39B [K12812; EC 5.6.2.7]
  PABPC1L (105087814): polyadenylate-binding protein 1-like isoform X1 [K13126]
  PPP2R5D (105088611): serine/threonine-protein phosphatase 2A 56 kDa regulatory subunit delta isoform [K11584]
  GSPT1 (105089031): eukaryotic peptide chain release factor GTP-binding subunit ERF3A isoform X1 [K03267]
  PPP2CA (105090279): serine/threonine-protein phosphatase 2A catalytic subunit alpha isoform [K04382; EC 3.1.3.16]
  PABPC1 (105090536): polyadenylate-binding protein 1 isoform X1 [K13126]
  ETF1 (105090716): eukaryotic peptide chain release factor subunit 1 [K03265]
  MAGOH (105090779): protein mago nashi homolog [K12877]
  SMG1 (105091147): serine/threonine-protein kinase SMG1 isoform X1 [K08873; EC 2.7.11.1]
  CPSF3 (105091234): cleavage and polyadenylation specificity factor subunit 3 isoform X2 [K14403; EC 3.1.27.-]
  NXF1 (105091509): nuclear RNA export factor 1 [K14284]
  PPP2R1A (105092005): serine/threonine-protein phosphatase 2A 65 kDa regulatory subunit A alpha isoform [K03456]
  HBS1L (105092029): HBS1-like protein isoform X1 [K14416]
  PNN (105092126): pinin [K13114]
  GLE1 (105092571): nucleoporin GLE1 isoform X1 [K18723]
  NXT2 (105093186): NTF2-related export protein 2 isoform X2 [K14285]
  WDR82 (105093474): LOW QUALITY PROTEIN: WD repeat-containing protein 82 [K14962]
  UPF3B (105093939): regulator of nonsense transcripts 3B isoform X2 [K14328]
  PPP2R1B (105094015): serine/threonine-protein phosphatase 2A 65 kDa regulatory subunit A beta isoform isoform X1 [K03456]
  PPP2R3C (105094168): serine/threonine-protein phosphatase 2A regulatory subunit B'' subunit gamma isoform X1 [K11583]
  MAGOHB (105094223): protein mago nashi homolog 2 [K12877]
  SMG6 (105094429): telomerase-binding protein EST1A isoform X1 [K11124; EC 3.1.-.-]
  CPSF7 (105094881): LOW QUALITY PROTEIN: cleavage and polyadenylation specificity factor subunit 7 [K14398]
  NCBP2L (105095430): LOW QUALITY PROTEIN: nuclear cap-binding protein subunit 2-like [K12883]
  SYMPK (105095438): symplekin isoform X1 [K06100]
  PAPOLA (105095465): poly(A) polymerase alpha isoform X1 [K14376; EC 2.7.7.19]
  UPF3A (105095491): regulator of nonsense transcripts 3A isoform X1 [K14328]
  RNGTT (105095541): mRNA-capping enzyme isoform X1 [K13917; EC 2.7.7.50, 3.6.1.74]
  PPP2CB (105095814): serine/threonine-protein phosphatase 2A catalytic subunit beta isoform [K04382; EC 3.1.3.16]
  CPSF2 (105095883): cleavage and polyadenylation specificity factor subunit 2 [K14402]
  NUDT21 (105096165): cleavage and polyadenylation specificity factor subunit 5 [K14397]
  SMG7 (105096224): protein SMG7 isoform X1 [K14409]
  SAP18 (105096400): histone deacetylase complex subunit SAP18 [K14324]
  ACIN1 (105096982): apoptotic chromatin condensation inducer in the nucleus isoform X1 [K12875]
  PABPN1 (105096986): LOW QUALITY PROTEIN: polyadenylate-binding protein 2 [K14396]
  PAPOLG (105097237): poly(A) polymerase gamma isoform X3 [K14376; EC 2.7.7.19]
  SRRM1 (105097274): serine/arginine repetitive matrix protein 1 isoform X1 [K13171]
  PCF11 (105097638): pre-mRNA cleavage complex 2 protein Pcf11 isoform X3 [K14400]
  DDX19B (105097709): ATP-dependent RNA helicase DDX19B [K18655; EC 5.6.2.7]
  105097711: ATP-dependent RNA helicase DDX19A [K18655; EC 5.6.2.7]
  PPP2R2B (105097761): serine/threonine-protein phosphatase 2A 55 kDa regulatory subunit B beta isoform isoform X2 [K04354]
  MSI2 (105097794): RNA-binding protein Musashi homolog 2 isoform X1 [K14411]
  PPP1CB (105098564): serine/threonine-protein phosphatase PP1-beta catalytic subunit [K06269; EC 3.1.3.16]
  CSTF1 (105098851): cleavage stimulation factor subunit 1 [K14406]
  CASC3 (105099026): protein CASC3 [K14323]
  PPP2R5A (105099311): serine/threonine-protein phosphatase 2A 56 kDa regulatory subunit alpha isoform [K11584]
  CPSF4 (105099358): cleavage and polyadenylation specificity factor subunit 4 isoform X4 [K14404]
  RNPS1 (105099706): RNA-binding protein with serine-rich domain 1 isoform X1 [K14325]
  FIP1L1 (105099924): pre-mRNA 3'-end-processing factor FIP1 isoform X7 [K14405]
  CSTF2T (105100302): cleavage stimulation factor subunit 2 tau variant [K14407]
  UPF2 (105100314): regulator of nonsense transcripts 2 [K14327]
  CPSF6 (105101081): cleavage and polyadenylation specificity factor subunit 6 isoform X1 [K14398]
  CLP1 (105101224): polyribonucleotide 5'-hydroxyl-kinase Clp1 [K14399; EC 2.7.1.78]
  NCBP2 (105101280): nuclear cap-binding protein subunit 2 [K12883]
  GSPT2 (105101567): eukaryotic peptide chain release factor GTP-binding subunit ERF3B [K03267]
  UPF1 (105101912): regulator of nonsense transcripts 1 isoform X1 [K14326; EC 5.6.2.5, 5.6.2.3]
  MSI1 (105101998): LOW QUALITY PROTEIN: RNA-binding protein Musashi homolog 1 [K14411]
  NCBP1 (105102246): nuclear cap-binding protein subunit 1 isoform X1 [K12882]
  PPP2R2A (105102343): serine/threonine-protein phosphatase 2A 55 kDa regulatory subunit B alpha isoform isoform X2 [K04354]
  PPP1CC (105102484): serine/threonine-protein phosphatase PP1-gamma catalytic subunit isoform X1 [K06269; EC 3.1.3.16]
  PPP2R5B (105102628): serine/threonine-protein phosphatase 2A 56 kDa regulatory subunit beta isoform isoform X1 [K11584]
  PABPC4 (105103359): polyadenylate-binding protein 4 isoform X3 [K13126]
  PPP2R3B (105103741): serine/threonine-protein phosphatase 2A regulatory subunit B'' subunit beta isoform X1 [K11583]
  DAZAP1 (105104107): LOW QUALITY PROTEIN: DAZ-associated protein 1 [K14411]
  PAPOLB (105104241): poly(A) polymerase beta [K14376; EC 2.7.7.19]
  CPSF4L (105104318): putative cleavage and polyadenylation specificity factor subunit 4-like protein isoform X3 [K14404]
  PPP1CA (105104430): LOW QUALITY PROTEIN: serine/threonine-protein phosphatase PP1-alpha catalytic subunit [K06269; EC 3.1.3.16]
  PABPN1L (105104691): embryonic polyadenylate-binding protein 2 isoform X2 [K14396]
  CPSF1 (105104992): cleavage and polyadenylation specificity factor subunit 1 isoform X1 [K14401]
  SSU72 (105105563): LOW QUALITY PROTEIN: RNA polymerase II subunit A C-terminal domain phosphatase SSU72 [K15544; EC 3.1.3.16]
  PPP2R5C (105105619): serine/threonine-protein phosphatase 2A 56 kDa regulatory subunit gamma isoform isoform X1 [K11584]
  SMG5 (105105651): protein SMG5 isoform X1 [K11125]
  RBM8A (105105884): RNA-binding protein 8A isoform X1 [K12876]
  EIF4A3 (105106249): eukaryotic initiation factor 4A-III [K13025; EC 5.6.2.7]
  NXT1 (105106281): NTF2-related export protein 1 isoform X1 [K14285]
  105106353: regulator of nonsense transcripts 2-like [K14327]
  ALYREF (105106390): LOW QUALITY PROTEIN: THO complex subunit 4 [K12881]
  FUS (105106644): RNA-binding protein FUS isoform X1 [K13098]
  105106704: polyadenylate-binding protein 1-like 2 [K13126]
  CSTF3 (105106728): cleavage stimulation factor subunit 3 [K14408]
  TARDBP (105107018): TAR DNA-binding protein 43 [K23600]
  116150933: LOW QUALITY PROTEIN: polyadenylate-binding protein 1-like 2 [K13126]
  116153486: apoptotic chromatin condensation inducer in the nucleus-like [K12875]
  116154835: ATP-dependent RNA helicase DDX19A-like [K18655; EC 5.6.2.7]
  116154954: ATP-dependent RNA helicase DDX19A-like [K18655; EC 5.6.2.7]

[Related pathways]
  Nucleocytoplasmic transport; RNA degradation; Spliceosome
